One subsystem of EMBL GEMs Liberibacter crescens BT 1, a genome-scale metabolic model of Liberibacter crescens BT 1: 3 reactions and 4 genes.
The model file names no subsystems; reactions are grouped by the subsystem or pathway that their identifiers have in BiGG, VMH, KEGG or MetaCyc, so a group may be only a fragment of its pathway.

reaction | equation | compartment | EC | gene rule | PMID
Glutamine synthetase | ATP + L-Glutamate + Ammonium → ADP + L-Glutamine + H+ + Phosphate | cytosol | 6.3.1.2 | WP_015272798.1 or WP_015272813.1 | -
Glutaminase | L-Glutamine + H2O → L-Glutamate + Ammonium | cytosol | 6.3.5.5 | WP_015272946.1 | -
Glutamate dehydrogenase  NAD | L-Glutamate + H2O + NAD+ → 2-Oxoglutarate + H+ + NADH + Ammonium | cytosol | 1.4.1.4 | WP_051012184.1 | -

Subsystem: Glutamate metabolism